Urea degradation in Vibrio astriarenae

Class: Nitrogen metabolism. Proteins placed by automatic annotation (unreviewed entries).

Sub-pathway: CO(2) and NH(3) from urea (urease route)
Step 1 of 1: urease (EC 3.5.1.5). Genes: ureA (GT360_11225, A0A7Z2T454), ureC (GT360_11215, A0A7Z2T4H1), ureB (GT360_11220, A0A7Z2T4I9)
  urea + 2 H2O + H(+) = hydrogencarbonate + 2 NH4(+) [RHEA:20557]
